L-valine degradation in Microvirga brassicacearum

Class: Amino-acid degradation. Proteins placed by automatic annotation (unreviewed entries).

Member: 3-hydroxyisobutyrate dehydrogenase (EC 1.1.1.31). Genes: mmsB (FEZ63_04520, A0A5N3PG37)
  3-hydroxy-2-methylpropanoate + NAD(+) = 2-methyl-3-oxopropanoate + NADH + H(+) [RHEA:17681]
